Pathway: Cell cycle - yeast - Aspergillus chevalieri
KEGG pathway ache04111
Organism: Aspergillus chevalieri (Eukaryotes > Fungi > Ascomycetes > Eurotiomycetes)
Genes are placed on KEGG's reference pathway by orthology. The organism may not use every step.
Only part of this genome's gene assignments is listed here.
Class: Cellular Processes > Cell growth and death

Mitotic cell cycle progression is accomplished through a reproducible sequence of events, DNA replication (S phase) and mitosis (M phase) separated temporally by gaps (G1 and G2 phases). G1, S, and G2 phases are collectively known as interphase. In yeast Cdc28 is the catalytic subunit of the cyclin-dependent kinase (CDK). At G1 phase Cdc28 associates with G1-cyclins Cln1 to Cln3, while B-type cyclins Clb1 to Clb6 regulate Cdc28 during S, G2, and M phases. Cln3/Cdc28 activity is required for cells to pass through 'start', the commitment point in G1. When Cln3/Cdc28 accumulates more than a certain threshold, SBF (Swi4/Swi6) and MBF (Mbp1/Swi6) are activated, promoting transcription of Cln1, Cln2, and other genes required for S-phase progression. Cln1 and Cln2 interacting with Cdc28 promote activation of B-type cyclin associated CDK, which drives DNA replication and entry into mitosis. Specifically, Cdc28 association with Clb2 and Clb1 promotes entry into mitosis. Cells suffering from DNA damage, spindle misorientation, or spindle assembly defect do not undergo the metaphase-anaphase transition for chromosome segregation and fail to exit from mitosis. The spindle assembly checkpoint activates Mad2, which in turn prevents chromosome segregation by inhibiting degradation of the securin Pds1. Moreover, Pds1 is phosphorylated and stabilized in response to DNA damage in a Chk1-dependent manner. The spindle checkpoint is also involved in the Cdc14 release from the nucleolus. Cdc14 dephosphorylates Swi5, Sic1, and Cdh1, leading to inhibition of Cdc28 and degradation of cyclin required for mitotic exit.

## Interactions and regulation (reference wiring, genes placed by orthology)
  MPS1 activates MAD1 by phosphorylation.
  MAD1 dissociates from the complex of MAD2 + CDC20.
  The complex of MAD2 + CDC20 activates the complex of MAD2 + CDC20 + ACHE_60183A [BUB3].
  The complex of MAD2 + CDC20 + ACHE_60183A [BUB3] inhibits the complex of APC1 group (APC1, CDC27, APC5, CDC16, CDC23, DOC1, PSD1_3, APC11) + CDC20.
  The complex of APC1 group + CDC20 inhibits CDH1 by ubiquitination.
  The complex of RBX1/ACHE_20474S [SKP1]/ACHE_30408A [CUL1] + CDC4_1/ACHE_40912S [CDC4] inhibits CDC6 by ubiquitination.
  CDC6 binds ORC1/ORC2/ACHE_60198S [ORC6].
  ORC1/ORC2/ACHE_60198S [ORC6] binds MCM5 group (MCM5, MCM7, MCM2, MCM3, MCM6, ACHE_50462S [MCM4]).
  The complex of ACHE_80597S [BUB1] + ACHE_60183A [BUB3] activates CDC20 by phosphorylation.
  ACHE_60183A [BUB3] activates the complex of MAD2 + CDC20 + ACHE_60183A [BUB3].
  CDC28 acts indirectly on PHO85.
  CDC28 activates CDC6 by phosphorylation.
  CDC25 activates CDC28 by dephosphorylation.
  CKS1 binds CDC28.
  ACHE_60910S [ESP1] inhibits the complex of SMC3 + SMC1 + MCD1.
  PHO81 inhibits PHO85.
  PHO81 is linked to Orthophosphate (relation type not given).
  ACHE_70540A [CDC7] activates MCM5 group by phosphorylation.
  The complex of RBX1/ACHE_20474S [SKP1]/ACHE_30408A [CUL1] + ACHE_50488S [MET30] inhibits ACHE_50310S [SWE1] by ubiquitination.
  ACHE_50310S [SWE1] inhibits the complex of CDC28 + CLB2 by phosphorylation.
  SKB1 inhibits ACHE_50310S [SWE1] by phosphorylation.
  The complex of APC1 group + CDH1 inhibits CLB2 by ubiquitination.
  MOB1 activates CDC14 by phosphorylation.
  CDC14 activates CDH1 by dephosphorylation.

## Genes
  ACHE_80597S: uncharacterized protein [K02178; EC 2.7.11.1]
  ACHE_60183A: uncharacterized protein [K02180]
  MCM5 (ACHE_50999A): minichromosome maintenance protein 5 [K02209; EC 5.6.2.3]
  MCM7 (ACHE_40984A): DNA replication licensing factor MCM7 [K02210; EC 5.6.2.3]
  ACHE_50462S: uncharacterized protein [K02212; EC 5.6.2.3]
  CDC6 (ACHE_40192S): cell division control protein 6 [K02213]
  ACHE_70540A: uncharacterized protein [K02214; EC 2.7.11.1]
  CHK1 (ACHE_10546A): Chk1 protein kinase [K02216; EC 2.7.11.1]
  CKS1 (ACHE_60728S): cyclin-dependent kinase regulatory subunit CKS1 [K02219]
  DAM1 (ACHE_10503S): DASH complex subunit DAM1 [K02307]
  ACHE_60910S: uncharacterized protein [K02365; EC 3.4.22.49]
  SKB1 (ACHE_41170A): methyltransferase protein [K02516; EC 2.1.1.320]
  MAD2 (ACHE_20060A): mitotic spindle assembly checkpoint protein MAD2 [K02537]
  MCM2 (ACHE_20124A): MCM DNA helicase complex subunit [K02540; EC 5.6.2.3]
  MCM3 (ACHE_11567A): MCM DNA helicase complex subunit [K02541; EC 5.6.2.3]
  MCM6 (ACHE_41082A): MCM DNA helicase complex subunit mcm6 [K02542; EC 5.6.2.3]
  CDC25 (ACHE_80607A): cell division cycle-related protein [K02555; EC 3.1.3.48]
  ORC1 (ACHE_30129S): origin recognition complex subunit 1 [K02603]
  ORC2 (ACHE_21371A): origin recognition complex subunit 2 [K02604]
  ACHE_60198S: uncharacterized protein [K02608]
  ACHE_20474S: uncharacterized protein [K03094]
  ACHE_50310S: uncharacterized protein [K03114; EC 2.7.11.1]
  ACHE_30408A: uncharacterized protein [K03347]
  APC1 (ACHE_70494S): anaphase-promoting complex subunit 1 [K03348]
  CDC27 (ACHE_50392A): anaphase-promoting complex subunit 3 [K03350]
  APC5 (ACHE_70466S): anaphase-promoting complex subunit 5 [K03352]
  CDC16 (ACHE_50988A): anaphase-promoting complex subunit 6 [K03353]
  CDC23 (ACHE_51010S): anaphase-promoting complex subunit 8 [K03355]
  DOC1 (ACHE_30726S): anaphase-promoting complex subunit 10 [K03357]
  PSD1_3 (ACHE_30728S): anaphase-promoting complex subunit 10 [K03357]
  APC11 (ACHE_70643A): anaphase-promoting complex subunit 11 [K03358]
  GRR1 (ACHE_11050A): F-box and leucine-rich repeat protein GRR1 [K03360]
  CDC4_1 (ACHE_10533A): F-box and WD-40 domain protein CDC4 [K03361]
  ACHE_40912S: F-box and WD-40 domain protein CDC4 [K03361]
  CDC20 (ACHE_30618A): cell division cycle 20, cofactor of APC complex [K03363]
  CDH1 (ACHE_70105A): cell division cycle 20-like protein 1, cofactor of APC complex [K03364]
  PAA1 (ACHE_11003S): serine/threonine-protein phosphatase 2A regulatory subunit A [K03456]
  RBX1 (ACHE_11205A): RING-box protein 1 [K03868; EC 2.3.2.32]
  CDC55 (ACHE_31236S): serine/threonine-protein phosphatase 2A regulatory subunit B [K04354]
  PMK1 (ACHE_10514A): MAP kinase Pmk1 [K04371; EC 2.7.11.24]
  ACHE_60144A: uncharacterized protein [K04382; EC 3.1.3.16]
  CDC28 (ACHE_80585A): cyclin-dependent kinase catalytic subunit [K04563; EC 2.7.11.22]
  SMC1 (ACHE_70102A): structural maintenance of chromosome 1 [K06636]
  CDC14 (ACHE_20308S): cell division control protein 14 [K06639; EC 3.1.3.16, 3.1.3.48]
  ACHE_40251S: uncharacterized protein [K06641; EC 2.7.11.1]
  PHO81 (ACHE_20402S): CDK inhibitor PHO81 [K06653]
  PHO85 (ACHE_60777A): negative regulator of the PHO system [K06655; EC 2.7.11.22]
  RAD17 (ACHE_80220S): cell cycle checkpoint protein [K06662]
  SMC3 (ACHE_50482A): structural maintenance of chromosome 3 (chondroitin sulfate proteoglycan 6) [K06669]
  MCD1 (ACHE_80284S): cohesin complex subunit SCC1 [K06670]
  SCC2 (ACHE_80336S): cohesin loading factor subunit SCC2 [K06672]
  SMC2 (ACHE_40627A): structural maintenance of chromosome 2 [K06674]
  MAD1 (ACHE_30490A): mitotic spindle assembly checkpoint protein MAD1 [K06679]
  SPG1 (ACHE_60241A): septum-promoting GTP-binding protein 1 [K06682]
  MOB1 (ACHE_40858A): MOB kinase activator 1 [K06685]
  MPS1 (ACHE_70125S): dual-specificity kinase, spindle pole body (SPB) duplication and spindle checkpoint function [K08866; EC 2.7.12.1]
  ACHE_50488S: uncharacterized protein [K10259]
  ACHE_40553A: uncharacterized protein [K18669; EC 2.7.12.1]
  CLB2 (ACHE_10263A): G2/mitotic-specific cyclin 2 [K23469]
